One subsystem of EMBL GEMs Bartonella rattaustraliani AUST NH4, a genome-scale metabolic model of Bartonella rattaustraliani AUST NH4: 5 reactions and 3 genes.
The model file names no subsystems; reactions are grouped by the subsystem or pathway that their identifiers have in BiGG, VMH, KEGG or MetaCyc, so a group may be only a fragment of its pathway.

1. Carboxyspermidine dehydrogenase, EC 1.5.1.43
   L-Aspartate 4-semialdehyde + H+ + NADPH + Putrescine => H2O + NADP+ + Carboxyspermidine  (cytosol)
   Genes: WP_019223032.1

2. Carboxynorspermidine decarboxylase, EC 4.1.1.96
   H+ + Carboxyspermidine => CO2 + Spermidine  (cytosol)
   Genes: WP_019223031.1

3. PUTA3, EC 1.2.1.88
   L-Glutamate 5-semialdehyde + H2O + NAD+ => L-Glutamate + 2 H+ + NADH  (cytosol)

4. Ornithine transacetylase, EC 2.3.1.35
   N2-Acetyl-L-ornithine + L-Glutamate <=> N-Acetyl-L-glutamate + Ornithine  (cytosol)
   Genes: WP_019222186.1

5. Phosphoserine:homoserine phosphotransferase
   L-Homoserine + O-Phospho-L-serine => O-Phospho-L-homoserine + L-Serine  (cytosol)

Genes: WP_019223031.1, WP_019223032.1, WP_019222186.1

Subsystem: Amino Acid Metabolism